D-glucarate degradation in Rhizobium deserti

Class: Carbohydrate acid metabolism. Proteins placed by automatic annotation (unreviewed entries).

Sub-pathway: 2,5-dioxopentanoate from D-glucarate
Step 2 of 2: 5-dehydro-4-deoxyglucarate dehydratase (EC 4.2.1.41). Genes: kdgD (E2F50_01935, A0A4R5UM29)
  5-dehydro-4-deoxy-D-glucarate + H(+) = 2,5-dioxopentanoate + CO2 + H2O [RHEA:24608]
